# Protein biosynthesis > ribosome biogenesis > small ribosomal subunit (SSU) > SSU proteome > component RPS3

Organism: Lolium perenne
Source: MapMan bin assignment (PLAZA 5.0)

Genes assigned to this bin (2):
- V3.Lp_chr2_0G5168
- V3.Lp_chr2_0G5180

Identifier: 17.1.3.1.3
Parent bin: Protein biosynthesis > ribosome biogenesis > small ribosomal subunit (SSU) > SSU proteome
